Propanoate degradation in Saccharopolyspora rectivirgula

Class: Organic acid metabolism. Proteins placed by automatic annotation (unreviewed entries).

Member: aconitate hydratase (EC 4.2.1.3). Genes: acnA (GU90_13155, A0A073AWY8)
  citrate = D-threo-isocitrate [RHEA:10336]
Member: 3-isopropylmalate dehydratase (EC 4.2.1.33). Genes: leuC (GU90_18025, A0A073AUF2)
  (2R,3S)-3-isopropylmalate = (2S)-2-isopropylmalate [RHEA:32287]
